Pathway: Starch and sucrose metabolism - Corynebacterium camporealensis
KEGG pathway ccj00500
Organism: Corynebacterium camporealensis (Prokaryotes > Bacteria > Actinomycetota > Corynebacterium)
Genes are placed on KEGG's reference pathway by orthology. The organism may not use every step.
Class: Metabolism > Carbohydrate metabolism

Trehalose biosynthesis, D-glucose-1P => trehalose (module M00565, partly present)
(1) D-Glucose 1-phosphate => ADP-glucose. ATP + D-Glucose 1-phosphate <=> Diphosphate + ADP-glucose (R00948, EC 2.7.7.27). Catalysed by glucose-1-phosphate adenylyltransferase: UL81_03405, UL81_04585.
(2) ADP-glucose => Amylose. Reaction R02421. No gene is listed for this step.
(3) Amylose <=> Starch (R02110, EC 2.4.1.18). Catalysed by 1,4-alpha-glucan branching enzyme: glgB (UL81_05035).
(4) Starch => Maltodextrin. Starch + n H2O <=> (n+1) Maltodextrin (R11261, EC 3.2.1.68). Catalysed by isoamylase: glgX (UL81_07635).
(5) Maltodextrin <=> 1-alpha-D-[(1->4)-alpha-D-Glucosyl](n-1)-alpha-D-glucopyranoside. Reaction R01824. No gene is listed for this step.
(6) 1-alpha-D-[(1->4)-alpha-D-Glucosyl](n-1)-alpha-D-glucopyranoside => alpha,alpha-Trehalose. Reaction R11256. No gene is listed for this step.

Glycogen degradation, glycogen => glucose-6P (module M00855, partly present)
(1) Starch => D-Glucose 1-phosphate. Starch + Orthophosphate <=> Amylose + D-Glucose 1-phosphate (R02111, EC 2.4.1.1). Catalysed by glycogen phosphorylase: glgP (UL81_07540); 4-alpha-glucanotransferase: malQ (UL81_08560).
(2) D-Glucose 1-phosphate <=> D-Glucose 6-phosphate (R08639, EC 5.4.2.2). Catalysed by phosphoglucomutase: celB (UL81_09485).

Further reactions
- D-Glucose 1-phosphate => UDP-glucose. UTP + D-Glucose 1-phosphate <=> Diphosphate + UDP-glucose (R00289, EC 2.7.7.9). Catalysed by UTP--glucose-1-phosphate uridylyltransferase: UL81_03830.
- D-Glucose => D-Glucose 6-phosphate. ATP + D-Glucose <=> ADP + D-Glucose 6-phosphate (R00299, EC 2.7.1.2). Catalysed by glucokinase: UL81_01735, glk (UL81_07925).
- D-Glucose 6-phosphate <=> D-Fructose 6-phosphate (R00771, EC 5.3.1.9). Catalysed by glucose-6-phosphate isomerase: pgi (UL81_03700).
- UDP-glucose + D-Glucose 6-phosphate => alpha,alpha'-Trehalose 6-phosphate. UDP-glucose + alpha-D-Glucose 6-phosphate <=> UDP + alpha,alpha'-Trehalose 6-phosphate (R02737, EC 2.4.1.15). Catalysed by trehalose 6-phosphate synthase: otsA (UL81_09835).
- alpha,alpha'-Trehalose 6-phosphate => alpha,alpha-Trehalose. alpha,alpha'-Trehalose 6-phosphate + H2O <=> alpha,alpha-Trehalose + Orthophosphate (R02778, EC 3.1.3.12). Catalysed by trehalose 6-phosphate phosphatase: otsB (UL81_09845).
- D-Glucose 1-phosphate + ADP-glucose => alpha-Maltose 1-phosphate. ADP-glucose + D-Glucose 1-phosphate <=> ADP + alpha-Maltose 1-phosphate (R11530, EC 2.4.1.342). Catalysed by alpha-maltose-1-phosphate synthase: glgA (UL81_04580).
- alpha-Maltose 1-phosphate => Amylose. alpha-Maltose 1-phosphate + Amylose(n) <=> Orthophosphate + Amylose(n+2) (R09994, EC 2.4.99.16). Catalysed by starch synthase (maltosyl-transferring): glgE (UL81_05040).
- Starch <=> Dextrin + Maltose (R02112, EC 3.2.1.1). Catalysed by maltose alpha-D-glucosyltransferase / alpha-amylase: treS (UL81_02525).
- Maltose <=> alpha,alpha-Trehalose (R01557, EC 5.4.99.16). Catalysed by maltose alpha-D-glucosyltransferase / alpha-amylase: treS.
- Maltose => D-Glucose + Amylose. Amylose + n D-Glucose <=> n Maltose (R05196, EC 2.4.1.25). Catalysed by 4-alpha-glucanotransferase: malQ.
- Maltodextrin => Maltose. Maltodextrin + H2O <=> Maltose (R11262, EC 3.2.1.1). Catalysed by maltose alpha-D-glucosyltransferase / alpha-amylase: treS.
- Sucrose => D-Glucose + D-Fructose. Sucrose + H2O <=> D-Fructose + D-Glucose (R00801, EC 3.2.1.26). Catalysed by beta-fructofuranosidase: UL81_04575.
- D-Fructose => D-Fructose 6-phosphate. ATP + D-Fructose <=> ADP + D-Fructose 6-phosphate (R00760, EC 2.7.1.4). Catalysed by fructokinase: cscK (UL81_01865).
- Sucrose 6-phosphate => D-Fructose + D-Glucose 6-phosphate. Sucrose 6-phosphate + H2O <=> D-Fructose + D-Glucose 6-phosphate (R03921, EC 3.2.1.26). Catalysed by beta-fructofuranosidase: UL81_04575.
